IMP biosynthesis via de novo pathway in Serinibacter salmoneus

Class: Purine metabolism. Proteins placed by automatic annotation (unreviewed entries).

Sub-pathway: IMP from 5-formamido-1-(5-phospho-D-ribosyl)imidazole-4-carboxamide
Step 1 of 1: IMP cyclohydrolase (EC 3.5.4.10); phosphoribosylaminoimidazolecarboxamide formyltransferase (EC 2.1.2.3). Genes: purH (ATL40_0586, A0A2A9CZC1)
  IMP + H2O = 5-formamido-1-(5-phospho-D-ribosyl)imidazole-4-carboxamide [RHEA:18445]
  (6R)-10-formyltetrahydrofolate + 5-amino-1-(5-phospho-beta-D-ribosyl)imidazole-4-carboxamide = 5-formamido-1-(5-phospho-D-ribosyl)imidazole-4-carboxamide + (6S)-5,6,7,8-tetrahydrofolate [RHEA:22192]

Sub-pathway: N(1)-(5-phospho-D-ribosyl)glycinamide from 5-phospho-alpha-D-ribose 1-diphosphate
Step 1 of 2: amidophosphoribosyltransferase (EC 2.4.2.14). Genes: purF (ATL40_0360, A0A2A9CXF2)
  5-phospho-beta-D-ribosylamine + L-glutamate + diphosphate = 5-phospho-alpha-D-ribose 1-diphosphate + L-glutamine + H2O [RHEA:14905]
Step 2 of 2: phosphoribosylamine--glycine ligase (EC 6.3.4.13). Genes: purD (ATL40_2428, A0A2A9D2D1)
  5-phospho-beta-D-ribosylamine + glycine + ATP = N(1)-(5-phospho-beta-D-ribosyl)glycinamide + ADP + phosphate + H(+) [RHEA:17453]

Sub-pathway: N(2)-formyl-N(1)-(5-phospho-D-ribosyl)glycinamide from N(1)-(5-phospho-D-ribosyl)glycinamide (10-formyl THF route)
Step 1 of 1: phosphoribosylglycinamide formyltransferase 1 (EC 2.1.2.2). Genes: purN (ATL40_0585, A0A2A9CY10)
  N(1)-(5-phospho-beta-D-ribosyl)glycinamide + (6R)-10-formyltetrahydrofolate = N(2)-formyl-N(1)-(5-phospho-beta-D-ribosyl)glycinamide + (6S)-5,6,7,8-tetrahydrofolate + H(+) [RHEA:15053]

Sub-pathway: 5-amino-1-(5-phospho-D-ribosyl)imidazole from N(2)-formyl-N(1)-(5-phospho-D-ribosyl)glycinamide
Step 1 of 2: phosphoribosylformylglycinamidine synthase (EC 6.3.5.3). Genes: purS (ATL40_2419, A0A2A9D2A6), purL (ATL40_2390, A0A2A9D354)
  N(2)-formyl-N(1)-(5-phospho-beta-D-ribosyl)glycinamide + L-glutamine + ATP + H2O = 2-formamido-N(1)-(5-O-phospho-beta-D-ribosyl)acetamidine + L-glutamate + ADP + phosphate + H(+) [RHEA:17129]
Step 1 of 2: phosphoribosylformylglycinamidine synthase (EC 6.3.5.3); glutaminase (EC 3.5.1.2). Genes: purQ (ATL40_2418, A0A2A9D2C1)
  N(2)-formyl-N(1)-(5-phospho-beta-D-ribosyl)glycinamide + L-glutamine + ATP + H2O = 2-formamido-N(1)-(5-O-phospho-beta-D-ribosyl)acetamidine + L-glutamate + ADP + phosphate + H(+) [RHEA:17129]
  L-glutamine + H2O = L-glutamate + NH4(+) [RHEA:15889]
Step 2 of 2: phosphoribosylformylglycinamidine cyclo-ligase (EC 6.3.3.1). Genes: purM (ATL40_0361, A0A2A9CWK6)
  2-formamido-N(1)-(5-O-phospho-beta-D-ribosyl)acetamidine + ATP = 5-amino-1-(5-phospho-beta-D-ribosyl)imidazole + ADP + phosphate + H(+) [RHEA:23032]

Sub-pathway: 5-amino-1-(5-phospho-D-ribosyl)imidazole-4-carboxylate from 5-amino-1-(5-phospho-D-ribosyl)imidazole (N5-CAIR route)
Step 1 of 2: 5-(carboxyamino)imidazole ribonucleotide synthase (EC 6.3.4.18). Genes: purK (ATL40_1969, A0A2A9D1X2)
  5-amino-1-(5-phospho-beta-D-ribosyl)imidazole + hydrogencarbonate + ATP = 5-carboxyamino-1-(5-phospho-D-ribosyl)imidazole + ADP + phosphate + 2 H(+) [RHEA:19317]
Step 2 of 2: 5-(carboxyamino)imidazole ribonucleotide mutase (EC 5.4.99.18). Genes: purE (ATL40_1970, A0A2A9D352)
  5-carboxyamino-1-(5-phospho-D-ribosyl)imidazole + H(+) = 5-amino-1-(5-phospho-D-ribosyl)imidazole-4-carboxylate [RHEA:13193]

Sub-pathway: 5-amino-1-(5-phospho-D-ribosyl)imidazole-4-carboxamide from 5-amino-1-(5-phospho-D-ribosyl)imidazole-4-carboxylate
Step 1 of 2: phosphoribosylaminoimidazolesuccinocarboxamide synthase (EC 6.3.2.6). Genes: purC (ATL40_2421, A0A2A9D392)
  5-amino-1-(5-phospho-D-ribosyl)imidazole-4-carboxylate + L-aspartate + ATP = (2S)-2-[5-amino-1-(5-phospho-beta-D-ribosyl)imidazole-4-carboxamido]succinate + ADP + phosphate + 2 H(+) [RHEA:22628]
Step 2 of 2: adenylosuccinate lyase (EC 4.3.2.2). Genes: ATL40_2691 (A0A2A9D3V6)
  (2S)-2-[5-amino-1-(5-phospho-beta-D-ribosyl)imidazole-4-carboxamido]succinate = 5-amino-1-(5-phospho-beta-D-ribosyl)imidazole-4-carboxamide + fumarate [RHEA:23920]
  N(6)-(1,2-dicarboxyethyl)-AMP = fumarate + AMP [RHEA:16853]

Sub-pathway: formate from 10-formyl-5,6,7,8-tetrahydrofolate
Step 1 of 1: formyltetrahydrofolate deformylase (EC 3.5.1.10). Genes: purU (ATL40_0596, A0A2A9CZD1)
  (6R)-10-formyltetrahydrofolate + H2O = (6S)-5,6,7,8-tetrahydrofolate + formate + H(+) [RHEA:19833]
